# Galactose metabolism - Desulfovibrio piger
KEGG pathway dpg00052
Organism: Desulfovibrio piger (Prokaryotes > Bacteria > Thermodesulfobacteriota > Desulfovibrio)
The steps and any description are KEGG's general ones. This genome's genes are matched to them by orthology.
Only part of this genome's gene assignments is listed here.
Class: Metabolism > Carbohydrate metabolism

## Reactions
- D-Galactonate => 2-Dehydro-3-deoxy-D-galactonate. D-Galactonate <=> 2-Dehydro-3-deoxy-D-galactonate + H2O (R03033, EC 4.2.1.6). Catalysed by galactonate dehydratase: DESPIGER_2447.
- alpha-D-Glucose <=> alpha-D-Glucose 6-phosphate. ATP + alpha-D-Glucose <=> ADP + alpha-D-Glucose 6-phosphate (R01786, EC 2.7.1.2). Catalysed by glucokinase: DESPIGER_0852.
